A KEGG organism pathway
Organism: Nicotiana tomentosiformis (Eukaryotes > Plants > Eudicots > Nightshade family)
Projected from a reference pathway through KEGG orthologs, so not all of it need apply to this organism.

Reaction sequence 1:
(1) L-Aspartate => 4-Phospho-L-aspartate. ATP + L-Aspartate <=> ADP + 4-Phospho-L-aspartate (R00480, EC 2.7.2.4). Catalysed by aspartate kinase: 104101564; bifunctional aspartokinase / homoserine dehydrogenase 1: 104114822, 104121089.
(2) 4-Phospho-L-aspartate => L-Aspartate 4-semialdehyde. L-Aspartate 4-semialdehyde + Orthophosphate + NADP+ <=> 4-Phospho-L-aspartate + NADPH + H+ (R02291, EC 1.2.1.11). Catalysed by aspartate-semialdehyde dehydrogenase: 104101562.
(3) L-Aspartate 4-semialdehyde <=> L-Homoserine. L-Homoserine + NAD+ <=> L-Aspartate 4-semialdehyde + NADH + H+ (R01773, EC 1.1.1.3). Catalysed by bifunctional aspartokinase / homoserine dehydrogenase 1: 104114822, 104121089. Alternatively: L-Homoserine + NADP+ <=> L-Aspartate 4-semialdehyde + NADPH + H+ (R01775, EC 1.1.1.3). Catalysed by bifunctional aspartokinase / homoserine dehydrogenase 1: 104114822, 104121089.
(4) L-Homoserine => O-Phospho-L-homoserine. ATP + L-Homoserine <=> ADP + O-Phospho-L-homoserine (R01771, EC 2.7.1.39). Catalysed by homoserine kinase: 104109473, 104102711.
(5) O-Phospho-L-homoserine => L-Threonine. O-Phospho-L-homoserine + H2O <=> L-Threonine + Orthophosphate (R01466, EC 4.2.3.1). Catalysed by threonine synthase: 104091622, 104115244, 104110295.

Reaction sequence 2:
(1) 3-Phospho-D-glycerate <=> 3-Phosphonooxypyruvate. 3-Phospho-D-glycerate + NAD+ <=> 3-Phosphonooxypyruvate + NADH + H+ (R01513, EC 1.1.1.95). Catalysed by D-3-phosphoglycerate dehydrogenase / 2-oxoglutarate reductase: 104098438, 104086700, 104104566.
(2) 3-Phosphonooxypyruvate <=> O-Phospho-L-serine. O-Phospho-L-serine + 2-Oxoglutarate <=> 3-Phosphonooxypyruvate + L-Glutamate (R04173, EC 2.6.1.52). Catalysed by phosphoserine aminotransferase: 104098679.
(3) O-Phospho-L-serine => L-Serine. O-Phospho-L-serine + H2O <=> L-Serine + Orthophosphate (R00582, EC 3.1.3.3). Catalysed by phosphoserine phosphatase: 104115923, 104101817.

Reaction sequence 3:
(1) Choline => Betaine aldehyde. Choline + Oxygen + 2 Reduced ferredoxin + 2 H+ <=> Betaine aldehyde + 2 H2O + 2 Oxidized ferredoxin (R07409, EC 1.14.15.7). Catalysed by choline monooxygenase: 104096725.
(2) Betaine aldehyde => Betaine. Betaine aldehyde + NAD+ + H2O <=> Betaine + NADH + 2 H+ (R02565, EC 1.2.1.8). Catalysed by betaine-aldehyde dehydrogenase: 104107013, 104102752; aldehyde dehydrogenase family 7 member A1: 104107938. Alternatively: Betaine aldehyde + NADP+ + H2O <=> Betaine + NADPH + 2 H+ (R02566, EC 1.2.1.8). Catalysed by betaine-aldehyde dehydrogenase: 104107013, 104102752; aldehyde dehydrogenase family 7 member A1: 104107938.

Reaction sequence 4:
(1) Glycine + Lipoylprotein <=> [Protein]-S8-aminomethyldihydrolipoyllysine + CO2 (R03425, EC 1.4.4.2). Catalysed by glycine cleavage system P protein (glycine dehydrogenase): 104112706.
(2) [Protein]-S8-aminomethyldihydrolipoyllysine + Tetrahydrofolate <=> Dihydrolipoylprotein + 5,10-Methylenetetrahydrofolate + Ammonia (R04125, EC 2.1.2.10). Catalysed by glycine cleavage system T protein (aminomethyltransferase): 104088159.
(3) Dihydrolipoylprotein => Lipoylprotein. Dihydrolipoylprotein + NAD+ <=> Lipoylprotein + NADH + H+ (R03815, EC 1.8.1.4). Catalysed by dihydrolipoyl dehydrogenase: 104091597, 104102072, 104090358, 104087490, 104098841.
(4) From the substrate of step 2: Glycine + Tetrahydrofolate => Ammonia + 5,10-Methylenetetrahydrofolate. Glycine + Tetrahydrofolate + NAD+ <=> 5,10-Methylenetetrahydrofolate + Ammonia + CO2 + NADH + H+ (R01221, EC 1.4.1.27). Catalysed by glycine cleavage system P protein (glycine dehydrogenase): 104112706; dihydrolipoyl dehydrogenase: 104091597, 104102072, 104090358, 104087490, 104098841; glycine cleavage system T protein (aminomethyltransferase): 104088159; glycine cleavage system H protein: 104089813, 104090387, 104108258, 104115266.

Reaction sequence 5 (genes listed for only part of it):
(1) Betaine => N,N-Dimethylglycine. Reaction R13016. No gene is listed for this step.
(2) N,N-Dimethylglycine => Sarcosine. Reaction R01564 or R01565 or R13028. No gene is listed for this step.
(3) Sarcosine => Glycine. Sarcosine + H2O + Oxygen <=> Glycine + Formaldehyde + Hydrogen peroxide (R00610, EC 1.5.3.1). Catalysed by sarcosine oxidase / L-pipecolate oxidase: 104120842.
(4) Glycine <=> L-Serine. 5,10-Methylenetetrahydrofolate + Glycine + H2O <=> Tetrahydrofolate + L-Serine (R00945, EC 2.1.2.1). Catalysed by glycine hydroxymethyltransferase: 104099430, 104100929, 104108859, 104098257, 104088302, 104093622, 104118614, 104109121, 104109178.
(5) L-Serine => Pyruvate. L-Serine <=> Pyruvate + Ammonia (R00220, EC 4.3.1.19). Catalysed by threonine dehydratase: 104090314, 104090034, 104087986.

Further reactions:
L-Threonine <=> Glycine. L-Threonine <=> Glycine + Acetaldehyde (R00751, EC 4.1.2.48). Catalysed by threonine aldolase: 104121285.
Aminoacetone => Methylglyoxal. Aminoacetone + H2O + Oxygen <=> Methylglyoxal + Ammonia + Hydrogen peroxide (R02529, EC 1.4.3.21). Catalysed by primary-amine oxidase: 104090200, 104107599, 104092056, 104092059, 104100798, 104110987, 104096221.
Glycine <=> Glyoxylate. Glycine + 2-Oxoglutarate <=> Glyoxylate + L-Glutamate (R00372, EC 2.6.1.4, 2.6.1.44). Catalysed by alanine-glyoxylate transaminase / (R)-3-amino-2-methylpropionate-pyruvate transaminase: 104093720, 104099804, 104109792; alanine-glyoxylate transaminase / serine-glyoxylate transaminase / serine-pyruvate transaminase: 104111654; glutamate--glyoxylate aminotransferase: 104114985, 104115495.
Glycine <=> L-Allothreonine. L-Allothreonine <=> Glycine + Acetaldehyde (R06171, EC 4.1.2.48). Catalysed by threonine aldolase: 104121285.
L-Threonine => 2-Oxobutanoate. L-Threonine <=> 2-Oxobutanoate + Ammonia (R00996, EC 4.3.1.19). Catalysed by threonine dehydratase: 104090314, 104090034, 104087986.
L-Serine <=> Hydroxypyruvate. L-Serine + Pyruvate <=> Hydroxypyruvate + L-Alanine (R00585, EC 2.6.1.51). Catalysed by alanine-glyoxylate transaminase / serine-glyoxylate transaminase / serine-pyruvate transaminase: 104111654.
L-Serine <=> Glycine. L-Serine + Glyoxylate <=> Hydroxypyruvate + Glycine (R00588, EC 2.6.1.45). Catalysed by alanine-glyoxylate transaminase / serine-glyoxylate transaminase / serine-pyruvate transaminase: 104111654.
L-Serine <=> D-Serine (R00589, EC 5.1.1.18). Catalysed by serine racemase: 104117352.
L-Serine => L-Tryptophan. L-Serine + Indoleglycerol phosphate <=> L-Tryptophan + D-Glyceraldehyde 3-phosphate + H2O (R02722, EC 4.2.1.20). Catalysed by tryptophan synthase alpha chain: 104089589; tryptophan synthase beta chain: 104121701, 104103411; tryptophan synthase beta chain: 104109861.
D-Glycerate <=> Hydroxypyruvate. D-Glycerate + NAD+ <=> Hydroxypyruvate + NADH + H+ (R01388, EC 1.1.1.29, 1.1.1.81). Catalysed by glycerate dehydrogenase: 104105432; glyoxylate/hydroxypyruvate reductase: 104086150, 104116993, 104116996, 104116994.
D-Glycerate <=> Hydroxypyruvate. D-Glycerate + NADP+ <=> Hydroxypyruvate + NADPH + H+ (R01392, EC 1.1.1.79, 1.1.1.81). Catalysed by glyoxylate/hydroxypyruvate reductase: 104086150, 104116993, 104116996, 104116994.
D-Glycerate => 3-Phospho-D-glycerate. ATP + D-Glycerate <=> ADP + 3-Phospho-D-glycerate (R01514, EC 2.7.1.31). Catalysed by D-glycerate 3-kinase: 104109896.
2-Phospho-D-glycerate <=> 3-Phospho-D-glycerate (R01518, EC 5.4.2.11, 5.4.2.12). Catalysed by 2,3-bisphosphoglycerate-dependent phosphoglycerate mutase: 104099834, 104113685; 2,3-bisphosphoglycerate-independent phosphoglycerate mutase: 104093817; 2,3-bisphosphoglycerate-dependent phosphoglycerate mutase: 104087060.

The pathway described above: Glycine, serine and threonine metabolism - Nicotiana tomentosiformis
KEGG pathway nto00260
Class: Metabolism > Amino acid metabolism

Serine is derived from 3-phospho-D-glycerate, an intermediate of glycolysis, and glycine is derived from serine. Threonine is an essential amino acid, which animals cannot synthesize. In bacteria and plants, threonine is derived from aspartate.

Modules complete in this genome:
Serine biosynthesis, glycerate-3P => serine (M00020)
Threonine biosynthesis, aspartate => homoserine => threonine (M00018)
Betaine biosynthesis, choline => betaine (M00555)
Glycine cleavage system (M00621)
